A KEGG organism pathway
Organism: Neurospora crassa (Eukaryotes > Fungi > Ascomycetes > Sordariomycetes)
The steps and any description are KEGG's general ones. This genome's genes are matched to them by orthology.

Genes:
* ubi (NCU05995): ubiquitin [K08770]
* NCU05032: 60S ribosomal protein L40 [K02927]
* NCU05275: ubiquitin fusion protein [K02927]
* ubi::crp-6 (NCU04553): ubiquitin/cytoplasmic ribosomal protein-6 [K02977]
* NCU04370: ubiquitin-activating enzyme E1 1 [K03178; EC 6.2.1.45]
* NCU09006: NEDD8-activating enzyme E1 regulatory subunit [K10684; EC 6.2.1.45]
* NCU03526: ubiquitin-activating enzyme E1 3 [K10685; EC 6.2.1.45]
* NCU02532: NEDD8-activating enzyme E1 catalytic subunit [K10686; EC 6.2.1.64]
* mus-8 (NCU09731): mutagen sensitive-8 [K10573; EC 2.3.2.23]
* NCU08345: ubiquitin-conjugating enzyme E [K06688; EC 2.3.2.23]
* NCU02289: ubiquitin-conjugating enzyme E2 [K06689; EC 2.3.2.23]
* NCU07264: ubiquitin-conjugating enzyme E2 15 [K10575; EC 2.3.2.23]
* NCU03623: ubiquitin-conjugating enzyme E [K04555; EC 2.3.2.23]
* NCU10046: ubiquitin conjugating enzyme Ubc8 [K10576; EC 2.3.2.23]
* NCU04302: ubiquitin-conjugating enzyme E [K10577]
* NCU01268: ubiquitin-conjugating enzyme E2 6 [K10578; EC 2.3.2.23]
* NCU05592: ubiquitin-conjugating enzyme [K04554; EC 2.3.2.23]
* NCU01225: ubiquitin conjugating enzyme [K04649; EC 2.3.2.23]
* NCU03610: NEDD8-conjugating enzyme UBC12 [K10579; EC 2.3.2.34]
* NCU02113: ubiquitin-conjugating enzyme E2 13 [K10580; EC 2.3.2.23]
* NCU01188: ubiquitin conjugating enzyme [K02207; EC 2.3.2.23]
* NCU09122: ubiquitin conjugating enzyme [K10688; EC 2.3.2.23, 2.3.2.25]
* NCU02688: ubiquitin-conjugating enzyme E2Z [K10585; EC 2.3.2.23]
* NCU04800: E3 ubiquitin-protein ligase [K10589; EC 2.3.2.26]
* NCU09866: thyroid hormone receptor interactor 12 [K10590; EC 2.3.2.26]
* NCU03947: ubiquitin ligase [K10591; EC 2.3.2.26]
* NCU08501: E3 ubiquitin-protein ligase TOM1-like protein [K10592; EC 2.3.2.26]
* NCU03357: ubiquitin conjugation factor E4 [K10597; EC 2.3.2.27]
* NCU10270: hypothetical protein [K09561; EC 2.3.2.27]
* NCU00181: peptidyl-prolyl cis-trans isomerase-like 2 [K10598; EC 5.2.1.8]
* NCU11357: cell cycle control protein [K10599; EC 2.3.2.27]
* NCU06213: MIZ zinc finger protein [K04706; EC 2.3.2.-]
* NCU04633: RING finger protein [K10601; EC 2.3.2.27]
* cul-1 (NCU05204): cullin-1 [K03347]
* scon-3 (NCU08991): sulfur control-3 [K03094]
* fwd-1 (NCU04540): F-box/WD-40 domain containing protein-1 [K03362]
* fwd-2 (NCU07521): F-box/WD-40 domain containing protein-2 [K03362]
* NCU05939: cell division control protein 4 [K03361]
* NCU06483: F-box and WD repeat-containing protein [K03361]
* scon-2 (NCU08563): sulfur control-2 [K10259]
* hpth-1 (NCU01216): hpth ortholog [K03360]
* NCU03406: hypothetical protein [K03872]
* NCU02498: Cullin-3 [K03869]
* cul-4 (NCU00272): cullin-4 [K10609]
* dim-8 (NCU06605): defective in methylation-8 [K10610]
* NCU11300: RING finger domain-containing protein [K03358]
* NCU00512: hypothetical protein [K03349]
* NCU02616: WD-repeat containing protein slp1 [K03363]
* NCU01269: cell cycle regulatory protein [K03364]
* NCU05901: hypothetical protein [K03348]
* NCU00213: nuclear protein bimA [K03350]
* NCU00494: hypothetical protein [K03351]
* eat-6 (NCU01963): encodes anonymous transcript-6 [K03352]
* NCU01377: anaphase-promoting complex subunit Cut9 [K03353]
* NCU01174: anaphase-promoting complex subunit CDC23 [K03355]
* NCU08731: anaphase-promoting complex subunit 10 [K03357]

Name of this pathway: Ubiquitin mediated proteolysis - Neurospora crassa
KEGG pathway ncr04120
Class: Genetic Information Processing > Folding, sorting and degradation
